EMBL GEMs Actinokineospora inagensis DSM 44258, a genome-scale metabolic model of Actinokineospora inagensis DSM 44258: subsystems with one or two reactions
The model file names no subsystems; reactions are grouped by the subsystem or pathway that their identifiers have in BiGG, VMH, KEGG or MetaCyc, so a group may be only a fragment of its pathway.

Glycolysis
1. Dehydrogluconokinase (2DHGLCK), EC 2.7.1.13
   ATP + 2 H+ + 2-Dehydro-D-gluconate -> ADP + 6-Phospho-2-dehydro-D-gluconate  (cytosol)
   Genes: WP_035303382.1
2. Phosphogluconate 2 dehydrogenase (PGLCNDH), EC 1.1.1.43
   NADPH + 6-Phospho-2-dehydro-D-gluconate <-> 6-Phospho-D-gluconate + 2 H+ + NADP+  (cytosol)
   Genes: WP_026425422.1

Benzoate degradation
1. 3-oxoadipyl-CoA thiolase (3OXCOAT), EC 2.3.1.174
   CoA + 3-Oxoadipyl-CoA -> Acetyl-CoA + Succinyl-CoA  (cytosol)
   Genes: WP_026424009.1 or WP_026424718.1

Aminosugars metabolism
1. Phosphoacetylglucosamine mutase (ACGAMPM), EC 5.4.2.3
   N-Acetyl-D-glucosamine 6-phosphate <-> N-Acetyl-D-glucosamine 1-phosphate  (cytosol)
   Genes: WP_026422429.1

Purine synthesis
1. Adenosine kinase (ADNK3)
   Adenosine + GTP -> AMP + GDP + H+  (cytosol)
   Genes: WP_035303132.1
2. Adenosine kinase (ADNK4)
   Adenosine + DGTP -> AMP + DGDP + H+  (cytosol)
   Genes: WP_035303132.1

Transport of unknown mechanism
1. Acetamide transport, extracellular (ADtr)
   Acetamide [extracellular space] <-> Acetamide [cytosol]

Thiamine metabolism
1. 4 amino 5 hydroxymethyl 2 methylpyrimidine synthetase (AHMMPS)
   5-amino-1-(5-phospho-D-ribosyl)imidazole + 2 H+ -> 4-Amino-5-hydroxymethyl-2-methylpyrimidine + Glycolaldehyde + Phosphate  (cytosol)
   Genes: WP_026423006.1

IMP Biosynthesis
1. Phosphoribosylaminoimidazole carboxylase (AIRCr), EC 4.1.1.21
   5-amino-1-(5-phospho-D-ribosyl)imidazole + CO2 <-> 5-amino-1-(5-phospho-D-ribosyl)imidazole-4-carboxylate + H+  (cytosol)
   Genes: (WP_026424567.1 and WP_026424957.1) or (WP_026424567.1 and WP_035305349.1)

Glycerolipid metabolism
1. Alcohol dehydrogenase  glycerol  NADP (ALCD19y), EC 1.1.1.72
   D-Glyceraldehyde + H+ + NADPH -> Glycerol + NADP+  (cytosol)
   Genes: WP_026422050.1 or WP_084467376.1
2. D-Glyceraldehyde dehydrogenase (GLYALDDr), EC 1.2.1.3
   D-Glyceraldehyde + H2O + NAD+ -> (R)-Glycerate + 2 H+ + NADH  (cytosol)
   Genes: WP_026421594.1

Ubiquinone Biosynthesis
1. S-adenosylmethione:2-demthylmenaquinone methyltransferase (menaquinone 8) (AMMQT8)
   2-Demethylmenaquinone 8 + S-Adenosyl-L-methionine + H+ -> S-Adenosyl-L-homocysteine + Menaquinol 8  (cytosol)
   Genes: WP_026425790.1

Glycine, serine and threonine metabolism
1. Betaine-aldehyde dehydrogenase (BETALDHx), EC 1.2.1.8
   Betaine aldehyde + H2O + NAD+ -> Glycine betaine + 2 H+ + NADH  (cytosol)
   Genes: WP_026421261.1
2. Glycine-cleavage complex (GCCa), EC 1.4.4.2
   Glycine + H+ + Lipoylprotein -> CO2 + S Aminomethyldihydrolipoylprotein  (cytosol)
   Genes: WP_026422228.1

Coenzymes and prosthetic groups
1. Biotin synthase (BTS_1), EC 2.8.1.6
   Dethiobiotin + 2 Sulfur -> Biotin + H+ + Hydrogen sulfide  (cytosol)
   Genes: WP_035305756.1

Purine metabolism
1. Deoxyguanosine kinase (DGNSK), EC 2.7.1.113, 2.7.1.145, 2.7.1.74
   ATP + Deoxyguanosine -> ADP + DGMP + H+  (cytosol)
2. Nucleoside diphosphate kinase  ATPIDP (NDPK9), EC 2.7.4.6
   ATP + IDP -> ADP + ITP  (cytosol)
   Genes: WP_026423112.1

Folate biosynthesis
1. Dihydroneopterin aldolase (DHNPA_1)
   Dihydroneopterin -> Glycolaldehyde + 2 Amino 4 hydroxy 6 hydroxymethyl 7 8 dihydropteridine  (cytosol)
2. PABB, EC 2.6.1.85
   Chorismate + Ammonium -> 4-amino-4-deoxychorismate + H2O  (cytosol)
   Genes: WP_026424930.1

UTP/CTP de novo Synthesis
1. DHORD3, EC 1.3.3.1
   (S)-Dihydroorotate + Menaquinone 6 <-> Orotate + Menaquinol 6  (cytosol)
   Genes: WP_026424000.1

Phenylacetyl-CoA pathway
1. 1,2-Dihydroxy-1,2-dihydrophenylacetyl-CoA Hydratase/Isomerase/Ketothiolase complex (DHPACCOAHIT)
   CoA + 2 H2O + 1,2-Dihydroxy-1,2-dihydrophenylacetyl-CoA -> (3S)-3-Hydroxyadipyl-CoA + Acetyl-CoA + H+ + H2  (cytosol)
   Genes: (WP_026422341.1 and WP_026424009.1 and WP_026424791.1) or (WP_026424325.1 and WP_026424718.1 and WP_026424791.1)

Riboflavin metabolism
1. GTP cyclohydrolase II (GTPCII)
   GTP + 3 H2O -> Formate + 2 H+ + Diphosphate + 2 5 Diamino 6 hydroxy 4 5 phosphoribosylamino pyrimidine  (cytosol)
   Genes: WP_026423942.1
2. Diaminohydroxyphosphoribosylaminopyrimidine deaminase (DHPPDA)
   H+ + H2O + 2 5 Diamino 6 hydroxy 4 5 phosphoribosylamino pyrimidine -> 5-Amino-6-(5'-phosphoribosylamino)uracil + Ammonium  (cytosol)
   Genes: WP_051386014.1 or WP_084467283.1

Fructose and mannose metabolism
1. D Fructose 1 phosphate D glyceraldehyde 3 phosphate lyase (FBA2), EC 4.1.2.13
   D-Fructose 1-phosphate <-> Dihydroxyacetone phosphate + D-Glyceraldehyde  (cytosol)
   Genes: WP_026421389.1
2. D sorbitol dehydrogenase  D fructose producing (SBTD_D2), EC 1.1.1.15
   NAD+ + D-Sorbitol -> D-Fructose + H+ + NADH  (cytosol)
   Genes: WP_026421603.1 or WP_026425992.1

Methane metabolism
1. Formate dehydrogenase (FDH), EC 1.2.1.2
   Formate + NAD+ -> CO2 + NADH  (cytosol)
   Genes: WP_026423137.1 and WP_084467303.1

Respiratory chain
1. FRDO, EC 1.18.1.2
   NADP+ + Reduced ferredoxin <-> H+ + NADPH + Oxidized ferredoxin  (cytosol)
   Genes: WP_026425766.1 and WP_026425767.1

One carbon pool by folate
1. Glycine cleavage complex (GCCb), EC 2.1.2.10
   5,6,7,8-Tetrahydrofolate + S Aminomethyldihydrolipoylprotein -> 5,10-Methylenetetrahydrofolate + Ammonium + Dihydrolipolprotein  (cytosol)
   Genes: WP_026423855.1

Putative Transporters
1. 3-hydroxycinnamic acid transport via proton symport, reversible (HCINNMt2r)
   3-hydroxycinnamic acid [extracellular space] + H+ [extracellular space] <-> 3-hydroxycinnamic acid [cytosol] + H+ [cytosol]
   Genes: WP_026423328.1
2. 3-(3-hydroxyphenyl)propionate transport via proton symport, reversible (HPPPNt2r)
   3-(3-hydroxy-phenyl)propionate [extracellular space] + H+ [extracellular space] <-> 3-(3-hydroxy-phenyl)propionate [cytosol] + H+ [cytosol]
   Genes: WP_026423328.1

Butanoate metabolism
1. HCO3 equilibration reaction (HCO3E), EC 4.2.1.1
   CO2 + H2O <-> H+ + Bicarbonate  (cytosol)
   Genes: WP_026425320.1 or WP_035304868.1 (can also be spontaneous)

Terpenoid backbone biosynthesis
1. Hydroxymethylglutaryl-CoA lyase (HMGL), EC 4.1.3.4
   Hydroxymethylglutaryl CoA -> Acetoacetate + Acetyl-CoA  (cytosol)
   Genes: WP_026424575.1

Energy Metabolism
1. Ferredoxin NADPH linked hydrogenase (HYDFDN2r)
   2 H2 + NADP+ + Ferredoxin (oxidized form 4:2) <-> 3 H+ + NADPH + Ferredoxin (reduced form 4:2)  (cytosol)

Channel-type facilitator
1. Potassium transport out via proton antiport (Kt3r)
   Potassium [cytosol] + H+ [extracellular space] -> H+ [cytosol] + Potassium [extracellular space]
   Genes: WP_026424331.1
2. Nitrite transport, extracellular (NARK)
   Nitrite [cytosol] -> Nitrite [extracellular space]
   Genes: WP_051386488.1

Starch and sucrose metabolism
1. Alpha glucosidase (MALT), EC 3.2.1.20
   H2O + Maltose -> 2 D-Glucose  (cytosol)
   Genes: WP_026421270.1
2. Maltose phosphorylase (MPL), EC 2.4.1.8
   Maltose + Phosphate -> D-Glucose + Beta D Glucose 1 phosphate  (cytosol)
   Genes: WP_026421997.1

Inositol phosphate metabolism
1. Myo Inositol 1 phosphate synthase (MI1PS), EC 5.5.1.4
   D-Glucose 6-phosphate -> 1D-myo-Inositol 1-phosphate  (cytosol)
   Genes: WP_026421748.1

1 2 Propanediol Catabolism
1. Methylmalonate-semialdehyde dehydrogenase (propanol) (MMSAD2), EC 1.2.1.87
   CoA + NAD+ + Propanal <-> H+ + NADH + Propanoyl-CoA  (cytosol)
   Genes: WP_026425637.1

Inositol Metabolism
1. Methylmalonate-semialdehyde dehydrogenase (malonic semialdehyde) (MMSAD3), EC 1.2.1.27
   CoA + Malonate semialdehyde + NAD+ -> Acetyl-CoA + CO2 + NADH  (cytosol)
   Genes: WP_026425637.1

Sugar Metabolism
1. MOTS
   Maltoheptaose -> Maltooligosyltrehalose  (cytosol)
   Genes: WP_026426026.1
2. MOTH
   H2O + Maltooligosyltrehalose -> Maltopentaose + Trehalose  (cytosol)
   Genes: WP_026426025.1

NAD Metabolism
1. Nicotinate-mononucleotide adenylyltransferase (NADS2), EC 6.3.5.1
   ATP + Deamino-NAD+ + L-Glutamine + H2O -> AMP + L-Glutamate + H+ + NAD+ + Diphosphate  (cytosol)
   Genes: WP_026424657.1
2. Nicotinamide ribonucleotide phosphohydrolase (NMNHYD), EC 3.1.3.5
   H2O + NMN -> Phosphate + N Ribosylnicotinamide C11H15N2O5  (cytosol)

Nicotinate and nicotinamide metabolism
1. NAPRTase (NAPRT), EC 2.4.2.11
   H+ + Nicotinate + 5-Phospho-alpha-D-ribose 1-diphosphate -> Nicotinate D-ribonucleotide + Diphosphate  (cytosol)
   Genes: WP_035302988.1

Other
1. Ammomnium proton dissociation (NH3c)
   H+ + Ammonia <-> Ammonium  (cytosol)
   Genes: none (spontaneous)

Biomass and maintenance functions
1. Nucleoside-triphosphatase (ATP) (NTP1), EC 3.6.4.9
   ATP + H2O -> ADP + H+ + Phosphate  (cytosol)
   Genes: WP_026424474.1 or WP_026424608.1 or WP_084467596.1
2. ATP maintenance requirement (ATPM), EC 3.6.1.15, 3.6.1.3, 3.6.1.5
   ATP + H2O -> ADP + H+ + Phosphate  (cytosol)
   Genes: none (spontaneous)

Photorespiration/Glyoxylate Degredation
1. Oxalate decarboxylase (OXADC), EC 4.1.1.2
   H+ + Oxalate -> CO2 + Formate  (cytosol)

Gluconeogenesis
1. Pyruvate dehydrogenase (lipoamide) (PDHa), EC 1.2.4.1
   H+ + Pyruvate + Lipoamide -> CO2 + S-Acetyldihydrolipoamide  (cytosol)
   Genes: WP_026423864.1 or (WP_026421715.1 and WP_026421716.1)
2. Pyruvate dehydrogenase (dihydrolipoamide) reversible (PDHbr), EC 2.3.1.12
   CoA + S-Acetyldihydrolipoamide <-> Acetyl-CoA + Dihydrolipoamide  (cytosol)

Phenylalanine metabolism
1. Phenylacetyl-CoA oxygenase/reductase (PHACOAOR)
   H2 + O2 + Phenylacetyl-CoA -> 1,2-Dihydroxy-1,2-dihydrophenylacetyl-CoA  (cytosol)
   Genes: WP_026425793.1 and WP_026425794.1 and WP_026425795.1 and WP_026425796.1 and WP_026425901.1

Respiration
1. Polyphosphate kinase (PPK2r)
   ATP + Diphosphate -> ADP + Inorganic triphosphate  (cytosol)
   Genes: WP_026421305.1 or WP_051386314.1
2. Polyphosphate kinase (PPKr)
   ATP + Phosphate -> ADP + Diphosphate  (cytosol)
   Genes: WP_026421305.1

CoA Biosynthesis
1. 4'-Phosphopantothenate:L-cysteine ligase (PPNCL3), EC 6.3.2.5
   D-4'-Phosphopantothenate + ATP + L-Cysteine -> N-((R)-4-Phosphopantothenoyl)-L-cysteine + AMP + H+ + Diphosphate  (cytosol)
   Genes: WP_026424376.1

Vitamin B6 metabolism
1. Pyridoxine oxidase (PYDXNO), EC 1.4.3.5
   O2 + Pyridoxine -> Hydrogen peroxide + Pyridoxal  (cytosol)
   Genes: WP_026422437.1 or WP_026424737.1

Pyridoxine Metabolism
1. Pyridoxal oxidase (PYDXO), EC 1.4.3.5
   2 Hydrogen peroxide + Pyridoxamine -> 2 H2O + Ammonium + 0.5 O2 + Pyridoxal  (cytosol)
   Genes: WP_026424737.1

Nucleotides
1. Sulfate adenylyltransferase (SADT), EC 2.7.7.4
   ATP + H+ + Sulfate -> Adenosine 5'-phosphosulfate + Diphosphate  (cytosol)
   Genes: WP_035304187.1 and WP_051385775.1

Secondary transporters
1. D sorbitol transport in via proton symport (SBTt2)
   H+ [extracellular space] + D-Sorbitol [extracellular space] -> H+ [cytosol] + D-Sorbitol [cytosol]

Cofactor Metabolism
1. SHCHCS
   Isochorismate + Succinic semialdehyde -> 2-Succinyl-6-hydroxy-2,4-cyclohexadiene-1-carboxylate + Pyruvate  (cytosol)
   Genes: WP_026425798.1
2. SHCHF2
   Fe2+ + Sirohydrochlorin 2 -> 2 H+ + Siroheme  (cytosol)
   Genes: WP_035306454.1

Alanine, aspartate and glutamate metabolism
1. Serine-pyruvate aminotransferase (SPTc), EC 2.6.1.51
   Pyruvate + L-Serine <-> L-Alanine + Hydroxypyruvate  (cytosol)
   Genes: WP_026425291.1

Oxidoreduction of electron transfer metabolites
1. Succinyl-coA reductase (NADPH) (SSCOARy), EC 1.2.1.76
   H+ + NADPH + Succinyl-CoA <-> CoA + NADP+ + Succinic semialdehyde  (cytosol)
   Genes: WP_026421595.1

Cofactor and Prosthetic Group Metabolism
1. Hydrogen peroxide reductase (thioredoxin) (THIORDXi), EC 1.11.1.16
   Hydrogen peroxide + Reduced thioredoxin -> 2 H2O + Oxidized thioredoxin  (cytosol)
   Genes: (WP_026421338.1 and WP_026421789.1) or (WP_026421338.1 and WP_026422746.1) or (WP_026421338.1 and WP_035305822.1)

Tryptophan metabolism
1. Tryptophan transaminase (TRPTA), EC 2.6.1.27
   2-Oxoglutarate + L-Tryptophan <-> L-Glutamate + Indolepyruvate  (cytosol)
   Genes: WP_026421792.1 or WP_026422178.1 or WP_026423544.1 or WP_026425870.1 or WP_026425971.1

Aminosugar metabolism
1. UDP-N-acetyl-D-glucosamine 2-epimerase (Hydrolysis) (UAG2EMA), EC 5.1.3.7
   H2O + UDP-N-acetyl-D-glucosamine -> N-Acetyl-D-mannosamine + H+ + UDP  (cytosol)
   Genes: WP_026424794.1 or WP_084467294.1 or WP_084468492.1

Nucleotides and nucleic acids
1. Uricase (URIC), EC 1.7.3.3
   2 H2O + O2 + Urate -> Allantoin + CO2 + Hydrogen peroxide  (cytosol)